Organism: Rattus norvegicus (translated from human by orthology)

Regulation collected from pathway and interaction resources:
Srpk1 acts on [this gene product] [HINT, HPRD, IntAct, Lit-BM-17, PhosphoPoint; PMID 33961781, 9472028, 22365833, 23602568]
A6J4J4 acts on [this gene product] [SPIKE; PMID 17525332]
Myc (Myc proto-oncogene protein) activates [this gene product] [SPIKE; PMID 17093053]
Signalling regulators without a cited paper, each activates [this gene product]: Clk2 [PhosphoNetworks, Wang]
Esr1 induces transcription of [this gene product] [ExTRI, HTRIdb; PMID 12136111, 18414489]
Yy1 induces transcription of [this gene product] [ORegAnno, DoRothEA confidence D; PMID 22951020]
Binding partners, no direction known: A0A8I5ZSN8 [HINT, HuRI, IntAct; PMID 18559666, 32296183]; A0A8I6A9Y1 [BioGRID, HINT, HPRD, HuRI, IntAct, Lit-BM-17, SPIKE; PMID 1388271, 11551507, 21460037, 33961781, 35271311, 16189514, 21516116, 21988832, 22365833, 25416956, 32296183, 26641092, 16713569]; A0A8I6AJV5 [HINT, IntAct, Lit-BM-17; PMID 33961781, 23455924]; Ap2b1 [HuRI, InnateDB; PMID 25416956]; Carnmt1 [HINT, HuRI, IntAct; PMID 33961781, 32296183]; Cir1 [Lit-BM-17, SPIKE; PMID 15652350]; Epb41 [HPRD, SPIKE; PMID 9645944, 16189514]; Nxf1 [HPRD, Lit-BM-17, SPIKE; PMID 11724776, 16713569]; Rnps1 [HINT, Lit-BM-17, SPIKE; PMID 17353931, 22365833, 17145710]; Rp9 [HPRD, Lit-BM-17; PMID 15474994]; Srpk2 [HINT, IntAct, Lit-BM-17; PMID 23602568, 33961781, 34133714, 22365833, 25416956]; Srsf1 [HINT, HPRD, IntAct, Lit-BM-17, SPIKE; PMID 18559666, 8816452, 9799243, 8261509, 21988832, 16189514]; Srsf2 [HINT, HPRD, Lit-BM-17, SPIKE; PMID 18559666, 8816452, 8261509, 22365833, 16713569]; Zranb2 [HPRD, Lit-BM-17; PMID 11448987]

Target: U2af1
Identifier: A0A8I6A5Q2